Organism: Oryza alta
Source: MapMan bin assignment (PLAZA 5.0)

Genes assigned to this bin (2):
- GWHGAZTO010443
- GWHGAZTO062635

MapMan bin: Cell wall organisation > pectin > rhamnogalacturonan I > modification and degradation > rhamnogalacturonan-I O-acetyltransferase (TBL)
Identifier: 21.3.2.2.2
Parent bin: Cell wall organisation > pectin > rhamnogalacturonan I > modification and degradation
